Pathway: Biosynthesis of unsaturated fatty acids - Candidatus Protochlamydia amoebophila
KEGG pathway pcu01040
Organism: Candidatus Protochlamydia amoebophila (Prokaryotes > Bacteria > Chlamydiota > Protochlamydia)
Genes are placed on KEGG's reference pathway by orthology. The organism may not use every step.
Class: Metabolism > Lipid metabolism

## Reactions
- Stearoyl-CoA => Oleoyl-CoA. Stearoyl-CoA + 2 Ferrocytochrome b5 + Oxygen + 2 H+ <=> Oleoyl-CoA + 2 Ferricytochrome b5 + 2 H2O (R02222, EC 1.14.19.1). Catalysed by stearoyl-CoA desaturase (Delta-9 desaturase): PC_RS06050.
- Palmitoyl-CoA => Palmitoleoyl-CoA. Palmitoyl-CoA + 2 Ferrocytochrome b5 + Oxygen + 2 H+ <=> Palmitoleoyl-CoA + 2 Ferricytochrome b5 + 2 H2O (R12173, EC 1.14.19.1). Catalysed by stearoyl-CoA desaturase (Delta-9 desaturase): PC_RS06050.
